# Nostrin
Organism: Mus musculus (translated from human by orthology)
Evidence: text mining, prediction, high-throughput screens or automatic expansion of pathway diagrams; not curated as such by hand
Identifier: Q6WKZ7
Protein name: Nostrin

Text-mined or predicted regulation:
Transcription factors without a cited paper, each regulates transcription of Nostrin: Adnp, Atf1, Creb3, E2f5, Ikzf1, Sox6, Znf24 [ReMap, DoRothEA confidence D]; Bhlhe40, Cebpb, Ep300, Foxa1, Foxa2, Hnf4a, Jund, Tcf4 [ENCODE-distal]; Fos, Gata2 [PAZAR, DoRothEA confidence D]; Prdm14 [HOCOMOCO, PAZAR, DoRothEA confidence C]